MapMan bin: Photosynthesis > photophosphorylation > linear electron flow
Species: Triticum aestivum
Database: MapMan bin assignment (PLAZA 5.0)
Identifier: 1.1.5
Parent bin: Photosynthesis > photophosphorylation
Child terms with annotated genes: Photosynthesis > photophosphorylation > linear electron flow > ferredoxin electron carrier activities (25); Photosynthesis > photophosphorylation > linear electron flow > ferredoxin-NADP reductase (FNR) activity (16)

Photosynthesis > photophosphorylation > linear electron flow > ferredoxin electron carrier activities (25):
- TraesCS1B03G0794600
- LOC123053237 (ferredoxin-1)
- LOC123087348 (ferredoxin C 1, chloroplastic)
- TraesCS4A03G0879800
- LOC123165394 (ferredoxin, chloroplastic-like)
- LOC123090692 (ferredoxin C 2, chloroplastic)
- TraesCS5B03G1253700
- TraesCS3A03G0883400
- LOC123167638 (ferredoxin)
- LOC123065974 (ferredoxin, root R-B1-like)
- LOC123045401 (ferredoxin-1)
- LOC123159751 (ferredoxin)
- LOC123082754 (ferredoxin, root R-B1-like)
- LOC123182177 (ferredoxin-6, chloroplastic)
- LOC123123662 (ferredoxin-3, chloroplastic)
- TraesCS1B03G1123000
- LOC123090583 (ferredoxin C 1, chloroplastic-like)
- LOC123079837 (ferredoxin, root R-B1)
- LOC123156955 (ferredoxin, chloroplastic)
- TraesCS5B03G1258100
- LOC123087269 (ferredoxin C 2, chloroplastic)
- LOC123095623 (ferredoxin C 1, chloroplastic)
- LOC123057926 (ferredoxin-6, chloroplastic)
- TraesCS7A03G0804600
- LOC123147660 (ferredoxin, chloroplastic-like)

Photosynthesis > photophosphorylation > linear electron flow > ferredoxin-NADP reductase (FNR) activity (16):
- LOC123063127 (protein THYLAKOID RHODANESE-LIKE, chloroplastic)
- LOC123064849 (light-regulated protein, chloroplastic-like)
- LOC123068693 (light-regulated protein, chloroplastic)
- LOC123072039 (protein THYLAKOID RHODANESE-LIKE, chloroplastic)
- LOC123077205 (light-regulated protein, chloroplastic)
- LOC123080319 (protein THYLAKOID RHODANESE-LIKE, chloroplastic)
- LOC123088498 (ferredoxin--NADP reductase, leaf isozyme 1, chloroplastic)
- LOC123104206 (protein TIC 62, chloroplastic)
- LOC123112454 (protein TIC 62, chloroplastic)
- LOC123121963 (protein TIC 62, chloroplastic)
- LOC123131585 (ferredoxin--NADP reductase, leaf isozyme 2, chloroplastic)
- LOC123135392 (ferredoxin--NADP reductase, leaf isozyme 2, chloroplastic)
- LOC123142939 (ferredoxin--NADP reductase, leaf isozyme 2, chloroplastic)
- LOC123148043 (ferredoxin--NADP reductase, leaf isozyme 1, chloroplastic)
- LOC123164362 (ferredoxin--NADP reductase, leaf isozyme 1, chloroplastic)
- TraesCS3A03G0180600
